Secondary metabolism > nitrogen-containing secondary compounds > glucosinolates
Cyanidioschyzon merolae, MapMan bin assignment (Mercator4 X4, Ensembl Plants 39)

Identifier: 9.3.3
Parent bin: Secondary metabolism > nitrogen-containing secondary compounds
Child terms with annotated genes: Secondary metabolism > nitrogen-containing secondary compounds > glucosinolates > glucosinolate synthesis (4)

Secondary metabolism > nitrogen-containing secondary compounds > glucosinolates > glucosinolate synthesis (4):
CYME_CMM229C, CMO094C, CYME_CMS078C, CYME_CMH040C
